A KEGG organism pathway
Organism: Dalotia coriaria (greenhouse rove beetle) (Eukaryotes > Animals > Insects > Coleoptera)
Genes are placed on KEGG's reference pathway by orthology. The organism may not use every step.
Only part of this genome's gene assignments is listed here.

Interactions and regulation (reference wiring, genes placed by orthology)
tim activates the complex of tim + 135794950 [CSNK1E].
The complex of tim + 135794950 [CSNK1E] changes state to the complex of 135794950 [CSNK1E] + tim.
The complex of 135794950 [CSNK1E] + tim changes state to 135794950 [CSNK1E].

Genes
135794950: casein kinase I-like isoform X1 [K08960; EC 2.7.11.1]
Pdp1 (135793143): hepatic leukemia factor [K09057]
tim (135795760): timeless [K12074]
vri (135797172): vrille [K12114]
135802644: protein LSM12 [K23643]

This pathway is Circadian rhythm - fly - Dalotia coriaria (greenhouse rove beetle).
KEGG pathway dcor04711
Class: Organismal Systems > Environmental adaptation
